UDP-alpha-D-xylose biosynthesis in Streptomyces swartbergensis

Class: Nucleotide-sugar biosynthesis. Proteins placed by automatic annotation (unreviewed entries).

Other members. Genes: CA983_17310 (A0A243S379)
